Gut microbiome atlas model msp_1837: Exchange and demand reactions
Organism: unclassified Alistipes (metagenomic species pangenome msp_1837)
130 reactions.

Boundary reactions, boundary, both ways: Cl-; Cu2+; Mg; Ca2+; H2O; Fe2+; fe3; L-Alanine; L-Arginine; L-Asparagine; L-Aspartate; L-Cysteine; L-Glutamate; L-Glutamine; L-Histidine; L-Isoleucine; L-Leucine; L-Lysine; L-Methionine; L-Phenylalanine; L-Threonine; L-Tryptophan; L-Tyrosine; L-Valine; Glycine; L-Proline; Mn2+; Co2+; Folate; H+; Zn2+; L-Serine.
Boundary reactions, boundary, closed by default: Sulfate; O2; H2S; Amylotriose; BIOT; Cytidine; Cytosine; D-Alanine; Deoxyguanosine; Deoxyinosine; Deoxyuridine; D-Serine; GLUM; Glycerol; GSH; Guanine; Homocysteine; L-Inositol; Ornithine; PPi; XAN; 5'-Deoxyadenosine; Calomide; Carnosine; Cbl; Cys-Gly; Glycolaldehyde; Maltohexaose; Methanol; N-Acetyl-D-glucosamine; Putrescine; Sorbitol; Spermidine; Taurine; Thiamin; TRHL; Adenine; Nicotinamide; D-Glutamate; Siroheme; Menaquinone 7; 2-Demethylmenaquinone 8; Menaquinone 8; Ubiquinone-8; ABEE; Neu5Ac; Nicotinamide ribonucleotide; 1,2-Diacyl-sn-glycerol dioctadecanoyl; L-Fucose; Amylose; Melitose; H2O2; Sulfite.
Boundary reactions, boundary, leaves the system: NH3; Biomass; Butyrate; D-Lactate; Ethanol; Formate; L-Lactate; Propionate; CO2; Acetate; Succinate; (S,S)-2,3-Butanediol; Acetaldehyde; Choline; Acetoacetate; Formaldehyde; Fumarate; indol; Isovaleric acid.
Boundary reactions, boundary, enters the system: Nitrite; Phosphate; D-Glucose; Adenosine; AMP; Deoxyadenosine; Deoxycytidine; D-Ribose; Heme; HYXN; Inosine; LACT; Maltose; Niacin; Pyridoxal; Riboflavin; Sucrose; Thyminose; Uracil; Uridine; PAN; D-Fructose; D-Mannose; beta D-Galactose; Starch; Melibiose.